# Protein biosynthesis > aminoacyl-tRNA synthetase activities > tryptophan-tRNA ligase

Organism: Selaginella moellendorffii
Source: MapMan bin assignment (PLAZA 5.0)

Genes assigned to this bin (3):
- SMO116G0397
- SMO143G0103
- SMO352G0088

Identifier: 17.2.20
Parent bin: Protein biosynthesis > aminoacyl-tRNA synthetase activities
